Disease: polycystic kidney disease 8
Species: Mus musculus
Database: Rat Genome Database disease ontology annotations
Description: An autosomal dominant polycystic kidney disease that is characterized by enlarged kidneys, arterial hypertension, and kidney failure and that has material basis in heterozygous mutation in the NEK8 gene on chromosome 17q11.
Identifier: DOID:0051081
Synonyms: PKD8
Parent terms: is a autosomal dominant polycystic kidney disease
Evidence codes: ISO sequence orthology

Genes annotated directly (1):
- Nek8 (NIMA (never in mitosis gene a)-related expressed kinase 8): ISO from OMIM; ISO from ClinVar PMID:25741868
